Vitamin A metabolism in Haemonchus contortus
Subsystem of Haecon_GEMv09 (haecon-GEM), a genome-scale metabolic model of Haemonchus contortus. It holds 9 reactions and 4 genes.

reaction | equation | compartment | EC | gene rule | PMID
Lecithin Retinol Acyltransferase (11-Cis) | 11-cis-retinol + PC-LD pool => 2-lysolecithin pool + retinyl-ester | cytosol | 1.14.14.1 | - | -
Lecithin Retinol Acyltransferase (9-Cis) | 9-cis-retinol + PC-LD pool => 2-lysolecithin pool + Fatty Acid 9-Cis-Retinol | cytosol | 5.4.99.7 | - | -
Retinol Dehydrogenase (9-Cis, NADPH) | 9-cis-retinol + NADP+ => 9-cis-retinal + H+ + NADPH | cytosol | 1.1.1.105 | V3C99_004111 or V3C99_013773 or V3C99_013775 | -
MAR02993 | 9-cis-retinal + H+ + NADPH + O2 => 4-OH-retinal + H2O + NADP+ | cytosol | 2.5.1.18 | - | -
MAR02960 | 11-cis-retinal + H+ + NADPH + O2 => 4-OH-9-cis-retinal + H2O + NADP+ | cytosol | 2.5.1.18 | - | -
Glucuronosyltransferase | UDP-glucuronate + Rac-5,6-Epoxy-Retinoate => rac-5,6-epoxy-retinoyl-beta-D-glucuronide + UDP | cytosol | 2.4.1.17 | V3C99_007540 | -
MAR03036 | H2O + 2 NAD+ + Vitamin A2 <=> 3 H+ + 2 NADH + All-Trans-3,4-Didehydroretinoate | cytosol | 1.14.99.1 | - | -
MAR03041 | 13,14-Epoxy-Retinol <=> 14-Hydroxy-4,14-Retro-Retinol | cytosol | 2.1.1.6 | - | -
MAR03131 | H2O + 13,14-Epoxy-Retinol <=> 13,14-Dihydroxy-Retinol | cytosol | - | - | -